MapMan bin: Secondary metabolism > terpenoids > carotenoid biosynthesis > carotenes > lycopene epsilon cyclase (LCY-e)
Species: Pisum sativum
Database: MapMan bin assignment (PLAZA 5.0)
Identifier: 9.1.6.1.5
Parent bin: Secondary metabolism > terpenoids > carotenoid biosynthesis > carotenes

Genes assigned to this bin (1):
- Psat1g140400
